Non-phosphorylated Entner-Doudoroff pathway in Brucepastera parasyntrophica RmG11

Genome GCF_022376835.1 (Spirochaetota); 5 of 11 orthologous groups present.

- Gdh, Glucose 1-dehydrogenase (COG1063; EC 1.1.1.47): K7I13_RS12465 (WP_255946152.1, 350 aa)
  (1) D-glucose + NADP(+) = D-glucono-1,5-lactone + NADPH + H(+). (2) D-glucose + NAD(+) = D-glucono-1,5-lactone + NADH + H(+)
- GntF, Gluconate kinase (COG1070; EC 2.7.1.12): K7I13_RS05365 (WP_255948585.1, 407 aa)
  D-gluconate + ATP = 6-phospho-D-gluconate + ADP + H(+)
- CutA, Glyceraldehyde dehydrogenase large chain (COG1529; EC 1.2.99.8): K7I13_RS01870 (WP_255947527.1, 616 aa)
  D-glyceraldehyde + A + H2O = (R)-glycerate + AH2 + H(+)
- CutB, Glyceraldehyde dehydrogenase medium chain (COG1319; EC 1.2.99.8): K7I13_RS01880 (WP_255947530.1, 279 aa)
  D-glyceraldehyde + A + H2O = (R)-glycerate + AH2 + H(+)
- CutC, Glyceraldehyde dehydrogenase small chain (COG2080; EC 1.2.99.8): K7I13_RS01875 (WP_255947529.1, 159 aa)
  D-glyceraldehyde + A + H2O = (R)-glycerate + AH2 + H(+)
Not found in this genome: Gld (COG2303), Gnl (COG3386), GntK (COG3265), Gad (COG4948), GckA (COG2379), GarK (COG1929)
